EMBL GEMs Brevibacterium mcbrellneri ATCC 49030: Alternate Carbon Metabolism
Organism: Brevibacterium mcbrellneri ATCC 49030
48 reactions and 31 genes.
The model file names no subsystems; reactions are grouped by the subsystem or pathway that their identifiers have in BiGG, VMH, KEGG or MetaCyc, so a group may be only a fragment of its pathway.

1. 2hh24dd hydratase (2HH24DDH1)
   H2O + 2-Hydroxyhepta-2-4-dienedioate -> 2,4-Dihydroxyhept-2-enedioate  (cytosol)

2. 2,4-dihydroxyhept-2-ene-1,7-dioic acid aldolase (DHEDAA), EC 4.1.2.52
   2,4-Dihydroxyhept-2-enedioate -> Pyruvate + Succinic semialdehyde  (cytosol)
   Genes: WP_083801475.1

3. Methylisocitrate lyase (MCITL2), EC 4.1.3.30
   Methylisocitrate <-> Pyruvate + Succinate  (cytosol)
   Genes: WP_005884048.1

4. Propanoyl-CoA: succinate CoA-transferase (PPCSCT), EC 2.8.3.1
   Propanoyl-CoA + Succinate -> Propionate (n-C3:0) + Succinyl-CoA  (cytosol)
   Genes: WP_005883504.1

5. Acetate-CoA ligase (ADP-forming) (ACCOAL), EC 6.2.1.13
   ATP + Coenzyme A + Propionate (n-C3:0) -> ADP + Phosphate + Propanoyl-CoA  (cytosol)
   Genes: WP_005883218.1 or WP_005884443.1

6. 2-methylcitrate synthase (MCITS), EC 2.3.3.5
   H2O + Oxaloacetate + Propanoyl-CoA -> 2-Methylcitrate + Coenzyme A + H+  (cytosol)

7. 2-methylcitrate dehydratase (MCITD), EC 4.2.1.79
   2-Methylcitrate -> Cis-2-Methylaconitate + H2O  (cytosol)
   Genes: WP_005884045.1

8. 2-methylisocitrate dehydratase (MICITDr), EC 4.2.1.99
   Cis-2-Methylaconitate + H2O <-> Methylisocitrate  (cytosol)
   Genes: WP_005882429.1

9. Adenosine hydrolase (ADNUC), EC 3.2.2.8
   Adenosine + H2O -> Adenine + D-Ribose  (cytosol)
   Genes: WP_083801502.1

10. Ribokinase (RBK), EC 2.7.1.15
   ATP + D-Ribose -> ADP + H+ + Alpha-D-Ribose 5-phosphate  (cytosol)
   Genes: WP_005885685.1

11. Alcohol dehydrogenase (methanol) (ALCD1), EC 1.1.1.244
   Methanol + Nicotinamide adenine dinucleotide <-> Formaldehyde + H+ + Nicotinamide adenine dinucleotide - reduced  (cytosol)

12. Alcohol dehydrogenase (glycerol) (ALCD19), EC 1.1.1.72
   D-Glyceraldehyde + H+ + Nicotinamide adenine dinucleotide - reduced <-> Glycerol + Nicotinamide adenine dinucleotide  (cytosol)

13. Glycerol kinase (GLYK), EC 2.7.1.30
   ATP + Glycerol -> ADP + Glycerol 3-phosphate + H+  (cytosol)
   Genes: WP_005882500.1

14. Aldehyde dehydrogenase (phenylacetaldehyde, NAD) (ALDD19xr), EC 1.2.1.5
   H2O + Nicotinamide adenine dinucleotide + Phenylacetaldehyde <-> 2 H+ + Nicotinamide adenine dinucleotide - reduced + Phenylacetic acid  (cytosol)
   Genes: WP_005885860.1

15. Aldehyde dehydrogenase (propanal, NADP) (ALDD3y)
   H2O + Nicotinamide adenine dinucleotide phosphate + Propanal -> 2 H+ + Nicotinamide adenine dinucleotide phosphate - reduced + Propionate (n-C3:0)  (cytosol)
   Genes: WP_005884174.1

16. Aldehyde dehydrogenase (butanal, NAD) (ALDD4)
   Butanal + H2O + Nicotinamide adenine dinucleotide -> Butyrate (n-C4:0) + 2 H+ + Nicotinamide adenine dinucleotide - reduced  (cytosol)
   Genes: WP_040348434.1

17. Butyraldehyde:ferredoxin oxidoreductase (BUTAFDOR)
   Butanal + H2O + Ferredoxin (oxidized form 4:2) <-> Butyrate (n-C4:0) + 3 H+ + Ferredoxin (reduced form 4:2)  (cytosol)

18. 3-methyl-2-oxopentanoate dehydrogenase (ferredoxin) (VOR3b)
   (S)-3-Methyl-2-oxopentanoate + Coenzyme A + Ferredoxin (oxidized form 4:2) <-> CO2 + H+ + 2-Methylbutanoyl-CoA + Ferredoxin (reduced form 4:2)  (cytosol)

19. Allantoate amidohydrolase (ALLTAMH), EC 3.5.3.9
   Allantoate + 2 H+ + 2 H2O -> CO2 + 2 Ammonium + (-)-Ureidoglycolate  (cytosol)
   Genes: WP_005882242.1 or WP_005883053.1

20. Cytidine hydrolase (CYTDH), EC 3.2.2.8
   Cytidine + H2O -> Cytosine + D-Ribose  (cytosol)
   Genes: WP_083801502.1

21. Formyl-CoA Transferase (FORCT), EC 2.8.3.16
   Formyl-CoA + Oxalate <-> Formate + Oxalyl-CoA  (cytosol)
   Genes: WP_005886314.1

22. Lactaldehyde dehydrogenase (LCADi), EC 1.2.1.22
   H2O + L-Lactaldehyde + Nicotinamide adenine dinucleotide -> 2 H+ + L-Lactate + Nicotinamide adenine dinucleotide - reduced  (cytosol)
   Genes: WP_005884174.1 or WP_040348434.1

23. Lacaldehyde reductase (S-propane-1,2-diol forming) (LCARS), EC 1.1.1.77
   H+ + L-Lactaldehyde + Nicotinamide adenine dinucleotide - reduced <-> (S)-Propane-1,2-diol + Nicotinamide adenine dinucleotide  (cytosol)

24. Methylmalonyl-CoA decarboxylase (MMCD), EC 4.1.1.9
   H+ + (S)-Methylmalonyl-CoA -> CO2 + Propanoyl-CoA  (cytosol)

25. Maltose trehalose isomerase (MTI), EC 5.4.99.16
   Trehalose <-> Maltose  (cytosol)

26. Amylomaltase (maltotriose) (AMALT1), EC 2.4.1.25
   Maltose + Maltotriose -> D-Glucose + Maltotetraose  (cytosol)
   Genes: WP_005881442.1

27. Amylomaltase (maltotetraose) (AMALT2), EC 2.4.1.25
   Maltose + Maltotetraose -> D-Glucose + Maltopentaose  (cytosol)
   Genes: WP_005881442.1

28. Amylomaltase (maltopentaose) (AMALT3), EC 2.4.1.25
   Maltose + Maltopentaose -> D-Glucose + Maltohexaose  (cytosol)
   Genes: WP_005881442.1

29. Amylomaltase (maltohexaose) (AMALT4), EC 2.4.1.25
   Maltose + Maltohexaose -> D-Glucose + Maltoheptaose  (cytosol)
   Genes: WP_005881442.1

30. Maltodextrin phosphorylase (maltopentaose) (MLTP1), EC 2.4.1.1
   Maltopentaose + Phosphate <-> D-Glucose 1-phosphate + Maltotetraose  (cytosol)

31. Phosphoglucomutase (PGMT), EC 5.4.2.5
   D-Glucose 1-phosphate <-> D-Glucose 6-phosphate  (cytosol)
   Genes: WP_005884711.1 or WP_040348162.1 or WP_083801449.1

32. Alpha,alpha-trehalose-phosphate synthase (UDP-forming) (TRE6PS), EC 2.4.1.15
   D-Glucose 6-phosphate + UDPglucose -> H+ + Alpha,alpha'-Trehalose 6-phosphate + UDP  (cytosol)
   Genes: WP_005881829.1

33. Trehalose-6-phosphate hydrolase (TRE6PH), EC 3.2.1.93
   H2O + Alpha,alpha'-Trehalose 6-phosphate -> D-Glucose 6-phosphate + D-Glucose  (cytosol)

34. Maltodextrin glucosidase (maltotetraose) (MLTG2)
   H2O + Maltotetraose -> D-Glucose + Maltotriose  (cytosol)

35. Phosphoglycolate phosphatase (PGLYCP), EC 3.1.3.18
   2-Phosphoglycolate + H2O -> Glycolate + Phosphate  (cytosol)
   Genes: WP_083801449.1

36. Glycolate oxidase (GLYCTO2)
   Glycolate + Ubiquinone-8 -> Glyoxylate + Ubiquinol-8  (cytosol)
   Genes: WP_005883599.1

37. Glycolate oxidase (GLYCTO3)
   Glycolate + Menaquinone 8 -> Glyoxylate + Menaquinol 8  (cytosol)
   Genes: WP_005883599.1

38. Glycolate oxidase (GLYCTO4)
   2-Demethylmenaquinone 8 + Glycolate -> 2-Demethylmenaquinol 8 + Glyoxylate  (cytosol)
   Genes: WP_005883599.1

39. Phosphomannomutase (PMANM), EC 5.4.2.8
   D-Mannose 1-phosphate <-> D-Mannose 6-phosphate  (cytosol)
   Genes: WP_005883215.1 or WP_005884533.1 or WP_040348008.1

40. Mannose-6-phosphate isomerase (MAN6PI), EC 5.3.1.8
   D-Mannose 6-phosphate <-> D-Fructose 6-phosphate  (cytosol)
   Genes: WP_005884550.1

41. Mannose 6-phosphate phosphatase (MN6PP)
   H2O + D-Mannose 6-phosphate -> D-Mannose + Phosphate  (cytosol)
   Genes: WP_005886542.1

42. Hexokinase (D-mannose:ATP) (HEX4), EC 2.7.1.7
   ATP + D-Mannose -> ADP + H+ + D-Mannose 6-phosphate  (cytosol)

43. Phosphopentomutase 2 (deoxyribose) (PPM2), EC 5.4.2.7
   2-Deoxy-D-ribose 1-phosphate <-> 2-Deoxy-D-ribose 5-phosphate  (cytosol)

44. Deoxyribose-phosphate aldolase (DRPA), EC 4.1.2.4
   2-Deoxy-D-ribose 5-phosphate -> Acetaldehyde + Glyceraldehyde 3-phosphate  (cytosol)
   Genes: WP_005883212.1

45. Aldehyde dehydrogenase (acetaldehyde, NAD) (ALDD2x), EC 1.2.1.5
   Acetaldehyde + H2O + Nicotinamide adenine dinucleotide -> Acetate + 2 H+ + Nicotinamide adenine dinucleotide - reduced  (cytosol)
   Genes: WP_005881845.1 or WP_005884174.1 or WP_040348434.1

46. Aldehyde dehydrogenase (acetaldehyde, NADP) (ALDD2y), EC 1.2.1.5
   Acetaldehyde + H2O + Nicotinamide adenine dinucleotide phosphate -> Acetate + 2 H+ + Nicotinamide adenine dinucleotide phosphate - reduced  (cytosol)
   Genes: WP_005884174.1

47. UDPglucose 4-epimerase (UDPG4E), EC 5.1.3.2
   UDPglucose <-> UDPgalactose  (cytosol)
   Genes: WP_005884327.1 or WP_005884332.1

48. Uridine hydrolase (URIH), EC 3.2.2.3
   H2O + Uridine -> D-Ribose + Uracil  (cytosol)
   Genes: WP_083801502.1